Glyoxylate and dicarboxylate metabolism in unclassified Lachnospiraceae (metagenomic species pangenome msp_1124)
Subsystem of Gut microbiome atlas model msp_1124, a genome-scale metabolic model of unclassified Lachnospiraceae (metagenomic species pangenome msp_1124). It holds 5 reactions.
The model file names no subsystems; reactions are grouped by the subsystem or pathway that their identifiers have in BiGG, VMH, KEGG or MetaCyc, so a group may be only a fragment of its pathway.

- NAD + Formate => NADH + CO2 in the cytosol. Formate:NAD+ oxidoreductase (EC 1.2.1.2), no gene assigned.
- H2O + NAD + Glycolaldehyde => NADH + 2 H+ + Glycolate in the cytosol. glycolaldehyde:NAD+ oxidoreductase (EC 1.2.1.21), no gene assigned.
- O2 + Glycolate => H2O2 + Glyoxalate in the cytosol. (S)-2-Hydroxy-acid:oxygen 2-oxidoreductase (EC 1.1.3.15), no gene assigned.
- H2O + 2-Phosphoglycolate => Phosphate + H+ + Glycolate in the cytosol. 2-Phosphoglycolate phosphohydrolase (EC 3.1.3.18), no gene assigned.
- 2-Oxoglutarate + L-Glutamine + 2 H+ + 2 Reducedferredoxin => 2 L-Glutamate + 2 Oxidizedferredoxin in the cytosol. L-Glutamate:ferredoxin oxidoreductase (transaminating) (EC 1.4.7.1), no gene assigned.